Organism: Arabidopsis halleri
Source: PlantRegMap
Method: promoter scan with the factor's binding motif, no further support

Genes with the motif in their promoter (181):
Araha.0138s0018, Araha.0138s0029, Araha.0303s0002, Araha.0330s0011, Araha.0363s0009, Araha.0550s0018, Araha.0650s0003, Araha.0656s0018, Araha.0656s0019, Araha.0838s0004, Araha.0879s0008, Araha.1010s0002, Araha.10128s0002, Araha.10139s0009, Araha.10139s0010, Araha.10479s0002, Araha.10564s0002, Araha.10643s0002, Araha.10984s0003, Araha.11126s0007, Araha.11551s0022, Araha.11664s0005, Araha.11756s0040, Araha.11756s0065, Araha.11756s0095,
Araha.11756s0164, Araha.11756s0173, Araha.11756s0252, Araha.1192s0005, Araha.11948s0001, Araha.12073s0010, Araha.12073s0011, Araha.12285s0001, Araha.1252s0017, Araha.12544s0008, Araha.1283s0005, Araha.1304s0009, Araha.1304s0010, Araha.1329s0008, Araha.13532s0005, Araha.13672s0006, Araha.13863s0005, Araha.1403s0011, Araha.1403s0012, Araha.1421s0007, Araha.14319s0009, Araha.1435s0001, Araha.14499s0006, Araha.14511s0003, Araha.14758s0006,
Araha.14813s0006, Araha.14813s0008, Araha.15224s0003, Araha.15288s0003, Araha.1578s0012, Araha.15811s0006, Araha.15883s0002, Araha.15990s0007, Araha.1610s0015, Araha.16503s0002, Araha.1718s0003, Araha.17360s0001, Araha.17420s0010, Araha.17675s0001, Araha.18013s0001, Araha.18368s0002, Araha.18459s0021, Araha.18696s0002, Araha.18696s0012, Araha.1918s0002, Araha.1947s0005, Araha.1949s0006, Araha.1949s0007, Araha.19811s0001, Araha.19879s0001,
Araha.2004s0002, Araha.2004s0003, Araha.2177s0009, Araha.22556s0009, Araha.2258s0009, Araha.23368s0016, Araha.2389s0003, Araha.2389s0008, Araha.24095s0002, Araha.24127s0010, Araha.2449s0001, Araha.24682s0001, Araha.24710s0004, Araha.24726s0001, Araha.2474s0015, Araha.24867s0013, Araha.24867s0014, Araha.2490s0010, Araha.25013s0002, Araha.25089s0002, Araha.2541s0010, Araha.25896s0006, Araha.2597s0021, Araha.25999s0001, Araha.26221s0004,
Araha.26876s0001, Araha.26953s0001, Araha.27538s0001, Araha.2779s0010, Araha.28134s0002, Araha.2880s0001, Araha.2965s0003, Araha.30177s0004, Araha.31003s0003, Araha.3105s0004, Araha.31158s0003, Araha.31350s0005, Araha.32335s0003, Araha.32433s0001, Araha.33317s0002, Araha.3365s0011, Araha.3415s0002, Araha.3451s0005, Araha.3455s0008, Araha.35694s0001, Araha.3806s0001, Araha.38521s0001, Araha.3864s0006, Araha.41052s0001, Araha.41098s0001,
Araha.41179s0003, Araha.4168s0006, Araha.4168s0007, Araha.4317s0002, Araha.43546s0001, Araha.4446s0006, Araha.44817s0004, Araha.4660s0003, Araha.47022s0001, Araha.48675s0015, Araha.4881s0012, Araha.4931s0007, Araha.4965s0002, Araha.5004s0005, Araha.5006s0007, Araha.5006s0008, Araha.5052s0042, Araha.51984s0001, Araha.5204s0013, Araha.52102s0003, Araha.55258s0001, Araha.5670s0003, Araha.58161s0001, Araha.58172s0001, Araha.5826s0001,
Araha.59149s0001, Araha.6022s0008, Araha.6095s0006, Araha.6120s0001, Araha.62368s0001, Araha.6236s0010, Araha.63922s0001, Araha.6997s0002, Araha.7055s0003, Araha.70919s0001, Araha.7242s0002, Araha.7400s0007, Araha.7402s0006, Araha.7496s0005, Araha.7539s0002, Araha.7587s0001, Araha.7961s0002, Araha.8163s0001, Araha.8175s0004, Araha.8309s0001, Araha.8625s0015, Araha.8689s0014, Araha.8819s0002, Araha.8849s0004, Araha.9065s0002,
Araha.9087s0011, Araha.9513s0003, Araha.9544s0004, Araha.9628s0002, Araha.9818s0001, Araha.9917s0007

Regulon: Araha.0283s0005 targets
